Cell division > cell cycle organisation > sister chromatid separation > spindle assembly checkpoint machinery
Lotus japonicus, MapMan bin assignment (MapMan store resource 543)

Identifier: 13.2.5.5
Parent bin: Cell division > cell cycle organisation > sister chromatid separation
Child terms with annotated genes: Cell division > cell cycle organisation > sister chromatid separation > spindle assembly checkpoint machinery > mitotic checkpoint kinase (BUB1) (1); Cell division > cell cycle organisation > sister chromatid separation > spindle assembly checkpoint machinery > checkpoint protein (BUB3) (2); Cell division > cell cycle organisation > sister chromatid separation > spindle assembly checkpoint machinery > checkpoint protein (MAD1) (1); Cell division > cell cycle organisation > sister chromatid separation > spindle assembly checkpoint machinery > checkpoint protein (MAD2) (1); Cell division > cell cycle organisation > sister chromatid separation > spindle assembly checkpoint machinery > checkpoint protein (MAD3/BUBR1) (2); Cell division > cell cycle organisation > sister chromatid separation > spindle assembly checkpoint machinery > mitotic checkpoint kinase (MPS1) (1); Cell division > cell cycle organisation > sister chromatid separation > spindle assembly checkpoint machinery > checkpoint protein (TANMEI) (1); Cell division > cell cycle organisation > sister chromatid separation > spindle assembly checkpoint machinery > checkpoint protein (RAD17) (2)

Cell division > cell cycle organisation > sister chromatid separation > spindle assembly checkpoint machinery > mitotic checkpoint kinase (BUB1) (1):
lotjagi3g1v0452200

Cell division > cell cycle organisation > sister chromatid separation > spindle assembly checkpoint machinery > checkpoint protein (BUB3) (2):
- lotjagi2g1v0299000
- lotjagi2g1v0460300

Cell division > cell cycle organisation > sister chromatid separation > spindle assembly checkpoint machinery > checkpoint protein (MAD1) (1):
- lotjagi4g1v0001500

Cell division > cell cycle organisation > sister chromatid separation > spindle assembly checkpoint machinery > checkpoint protein (MAD2) (1):
lotjagi6g1v0099800

Cell division > cell cycle organisation > sister chromatid separation > spindle assembly checkpoint machinery > checkpoint protein (MAD3/BUBR1) (2):
lotjagi2g1v0013500 lotjagi6g1v0078400

Cell division > cell cycle organisation > sister chromatid separation > spindle assembly checkpoint machinery > mitotic checkpoint kinase (MPS1) (1):
lotjagi1g1v0255000

Cell division > cell cycle organisation > sister chromatid separation > spindle assembly checkpoint machinery > checkpoint protein (TANMEI) (1):
lotjagi1g1v0426000

Cell division > cell cycle organisation > sister chromatid separation > spindle assembly checkpoint machinery > checkpoint protein (RAD17) (2):
- lotjagi1g1v0160400
- lotjagi1g1v0259500
